Oxidative phosphorylation in Candidatus Defluviicoccus seviourii

Class: Energy metabolism. Proteins placed by automatic annotation (unreviewed entries).

Member: cytochrome-c oxidase (EC 7.1.1.9). Genes: ctaD (DF3PA_110038, A0A564WA22), fixN (DF3PA_40024, A0A564WGM0)
  4 Fe(II)-[cytochrome c] + O2 + 8 H(+)(in) = 4 Fe(III)-[cytochrome c] + 2 H2O + 4 H(+)(out) [RHEA:11436]
Other members. Genes: fixP (DF3PA_40021, A0A564WF95)
